Cucsa.336890 targets (part 1 of 2)
Cucumis sativus, PlantRegMap

Method: promoter scan with the factor's binding motif, no further support

Genes with the motif in their promoter (2416):
Cucsa.001390 Cucsa.001610 Cucsa.002270 Cucsa.002310 Cucsa.002570 Cucsa.002650 Cucsa.002880 Cucsa.002970 Cucsa.002990 Cucsa.003200 Cucsa.004650 Cucsa.004680 Cucsa.005010 Cucsa.005080 Cucsa.005110 Cucsa.005200 Cucsa.005230 Cucsa.005270 Cucsa.005300 Cucsa.005370 Cucsa.005460 Cucsa.006280 Cucsa.006340 Cucsa.007170 Cucsa.007350
Cucsa.007860 Cucsa.008280 Cucsa.008880 Cucsa.010610 Cucsa.010620 Cucsa.010890 Cucsa.010970 Cucsa.011040 Cucsa.011070 Cucsa.011200 Cucsa.011310 Cucsa.011490 Cucsa.011510 Cucsa.011680 Cucsa.011800 Cucsa.011890 Cucsa.011960 Cucsa.011970 Cucsa.012050 Cucsa.012080 Cucsa.012160 Cucsa.012210 Cucsa.012480 Cucsa.012630 Cucsa.012670
Cucsa.012680 Cucsa.012730 Cucsa.012910 Cucsa.012980 Cucsa.013930 Cucsa.013950 Cucsa.014020 Cucsa.016480 Cucsa.016490 Cucsa.016990 Cucsa.017470 Cucsa.017850 Cucsa.017920 Cucsa.017950 Cucsa.018220 Cucsa.019330 Cucsa.019350 Cucsa.019590 Cucsa.019640 Cucsa.019660 Cucsa.020750 Cucsa.020790 Cucsa.021430 Cucsa.022870 Cucsa.022910
Cucsa.022950 Cucsa.023660 Cucsa.023960 Cucsa.024010 Cucsa.024050 Cucsa.024070 Cucsa.024120 Cucsa.025130 Cucsa.025190 Cucsa.025210 Cucsa.025370 Cucsa.026240 Cucsa.026480 Cucsa.026860 Cucsa.026870 Cucsa.027420 Cucsa.027490 Cucsa.027520 Cucsa.027540 Cucsa.027620 Cucsa.029510 Cucsa.029580 Cucsa.029900 Cucsa.029910 Cucsa.029920
Cucsa.029950 Cucsa.031210 Cucsa.031330 Cucsa.031360 Cucsa.031390 Cucsa.031550 Cucsa.031560 Cucsa.031720 Cucsa.031760 Cucsa.031790 Cucsa.031830 Cucsa.032040 Cucsa.032120 Cucsa.032250 Cucsa.032300 Cucsa.032440 Cucsa.032500 Cucsa.032670 Cucsa.032710 Cucsa.032770 Cucsa.032830 Cucsa.032840 Cucsa.032920 Cucsa.033640 Cucsa.033670
Cucsa.033690 Cucsa.033730 Cucsa.033870 Cucsa.034380 Cucsa.034400 Cucsa.034430 Cucsa.034690 Cucsa.034710 Cucsa.034790 Cucsa.034800 Cucsa.034840 Cucsa.035240 Cucsa.036160 Cucsa.037090 Cucsa.038040 Cucsa.038560 Cucsa.038880 Cucsa.040110 Cucsa.040320 Cucsa.040350 Cucsa.040650 Cucsa.041480 Cucsa.041540 Cucsa.041720 Cucsa.041830
Cucsa.042080 Cucsa.042170 Cucsa.042210 Cucsa.042300 Cucsa.042390 Cucsa.042660 Cucsa.042710 Cucsa.042780 Cucsa.042830 Cucsa.043090 Cucsa.043100 Cucsa.043110 Cucsa.043120 Cucsa.043130 Cucsa.043280 Cucsa.043330 Cucsa.043370 Cucsa.043400 Cucsa.043410 Cucsa.043520 Cucsa.043530 Cucsa.043550 Cucsa.043670 Cucsa.043790 Cucsa.043940
Cucsa.044080 Cucsa.044090 Cucsa.044370 Cucsa.044400 Cucsa.044440 Cucsa.044490 Cucsa.044620 Cucsa.044640 Cucsa.044660 Cucsa.044670 Cucsa.044750 Cucsa.044820 Cucsa.044930 Cucsa.045040 Cucsa.045060 Cucsa.045110 Cucsa.045270 Cucsa.045300 Cucsa.045440 Cucsa.045630 Cucsa.045650 Cucsa.045660 Cucsa.045730 Cucsa.045880 Cucsa.045910
Cucsa.046000 Cucsa.046130 Cucsa.046260 Cucsa.046270 Cucsa.046290 Cucsa.046410 Cucsa.046430 Cucsa.046470 Cucsa.046600 Cucsa.046970 Cucsa.047020 Cucsa.047070 Cucsa.047190 Cucsa.047260 Cucsa.047340 Cucsa.047370 Cucsa.047550 Cucsa.047630 Cucsa.047640 Cucsa.047680 Cucsa.047690 Cucsa.047800 Cucsa.047820 Cucsa.047880 Cucsa.047940
Cucsa.047950 Cucsa.048050 Cucsa.048320 Cucsa.048350 Cucsa.048450 Cucsa.048530 Cucsa.048720 Cucsa.048770 Cucsa.048780 Cucsa.048830 Cucsa.048880 Cucsa.049010 Cucsa.049060 Cucsa.049900 Cucsa.049910 Cucsa.049930 Cucsa.049960 Cucsa.050000 Cucsa.050040 Cucsa.050260 Cucsa.050460 Cucsa.050820 Cucsa.051120 Cucsa.051340 Cucsa.051660
Cucsa.052580 Cucsa.052660 Cucsa.052670 Cucsa.052720 Cucsa.052750 Cucsa.052810 Cucsa.053270 Cucsa.053340 Cucsa.053440 Cucsa.053560 Cucsa.053610 Cucsa.053640 Cucsa.053970 Cucsa.054060 Cucsa.054170 Cucsa.054190 Cucsa.054220 Cucsa.054230 Cucsa.054490 Cucsa.054540 Cucsa.054580 Cucsa.055360 Cucsa.055870 Cucsa.055890 Cucsa.055910
Cucsa.055920 Cucsa.055940 Cucsa.056000 Cucsa.056560 Cucsa.057660 Cucsa.057670 Cucsa.057820 Cucsa.057830 Cucsa.057870 Cucsa.057940 Cucsa.058010 Cucsa.058250 Cucsa.058290 Cucsa.058390 Cucsa.058430 Cucsa.058440 Cucsa.058470 Cucsa.058480 Cucsa.058580 Cucsa.058730 Cucsa.058920 Cucsa.058950 Cucsa.059050 Cucsa.059360 Cucsa.059610
Cucsa.059670 Cucsa.059740 Cucsa.059770 Cucsa.059870 Cucsa.059880 Cucsa.059890 Cucsa.059970 Cucsa.060050 Cucsa.060080 Cucsa.060530 Cucsa.060540 Cucsa.060560 Cucsa.060590 Cucsa.061570 Cucsa.061580 Cucsa.061590 Cucsa.062050 Cucsa.062320 Cucsa.063160 Cucsa.065240 Cucsa.065410 Cucsa.065690 Cucsa.065700 Cucsa.065720 Cucsa.065770
Cucsa.065780 Cucsa.065790 Cucsa.065800 Cucsa.065850 Cucsa.065900 Cucsa.066010 Cucsa.066020 Cucsa.066290 Cucsa.066310 Cucsa.066430 Cucsa.066540 Cucsa.066550 Cucsa.066560 Cucsa.066640 Cucsa.066910 Cucsa.067070 Cucsa.067270 Cucsa.067540 Cucsa.067550 Cucsa.067590 Cucsa.067880 Cucsa.068360 Cucsa.069280 Cucsa.069370 Cucsa.069380
Cucsa.071060 Cucsa.071920 Cucsa.072610 Cucsa.072830 Cucsa.072870 Cucsa.072960 Cucsa.073080 Cucsa.073190 Cucsa.073770 Cucsa.074230 Cucsa.074260 Cucsa.074300 Cucsa.074400 Cucsa.074810 Cucsa.075550 Cucsa.075600 Cucsa.075630 Cucsa.075690 Cucsa.075740 Cucsa.075760 Cucsa.075810 Cucsa.075830 Cucsa.075920 Cucsa.075930 Cucsa.075960
Cucsa.076140 Cucsa.076290 Cucsa.076370 Cucsa.076450 Cucsa.076990 Cucsa.077000 Cucsa.077070 Cucsa.077090 Cucsa.077180 Cucsa.077190 Cucsa.077210 Cucsa.077430 Cucsa.077470 Cucsa.077490 Cucsa.077550 Cucsa.077560 Cucsa.077600 Cucsa.077620 Cucsa.077640 Cucsa.077650 Cucsa.077890 Cucsa.077970 Cucsa.078020 Cucsa.078060 Cucsa.078080
Cucsa.078170 Cucsa.078220 Cucsa.078400 Cucsa.078410 Cucsa.078420 Cucsa.078520 Cucsa.078600 Cucsa.078690 Cucsa.078700 Cucsa.078760 Cucsa.078770 Cucsa.078820 Cucsa.079010 Cucsa.079120 Cucsa.079190 Cucsa.079200 Cucsa.079230 Cucsa.079240 Cucsa.079370 Cucsa.079440 Cucsa.079450 Cucsa.079810 Cucsa.079870 Cucsa.081220 Cucsa.082230
Cucsa.083080 Cucsa.083180 Cucsa.083190 Cucsa.083230 Cucsa.083250 Cucsa.083600 Cucsa.083640 Cucsa.083650 Cucsa.083710 Cucsa.083810 Cucsa.083870 Cucsa.083890 Cucsa.083950 Cucsa.084280 Cucsa.084370 Cucsa.084430 Cucsa.084520 Cucsa.084550 Cucsa.084580 Cucsa.084590 Cucsa.084650 Cucsa.084780 Cucsa.084840 Cucsa.085240 Cucsa.085600
Cucsa.085720 Cucsa.086340 Cucsa.086350 Cucsa.086360 Cucsa.086750 Cucsa.086760 Cucsa.086890 Cucsa.086900 Cucsa.087010 Cucsa.087470 Cucsa.087780 Cucsa.087820 Cucsa.087890 Cucsa.087920 Cucsa.087960 Cucsa.088090 Cucsa.088120 Cucsa.088190 Cucsa.088400 Cucsa.088470 Cucsa.088540 Cucsa.088630 Cucsa.088700 Cucsa.088950 Cucsa.088990
Cucsa.089010 Cucsa.089050 Cucsa.089070 Cucsa.089180 Cucsa.089220 Cucsa.089290 Cucsa.089330 Cucsa.089370 Cucsa.089490 Cucsa.089730 Cucsa.089770 Cucsa.089780 Cucsa.089790 Cucsa.089980 Cucsa.090010 Cucsa.090080 Cucsa.090130 Cucsa.090710 Cucsa.090730 Cucsa.090880 Cucsa.090940 Cucsa.091000 Cucsa.091080 Cucsa.091190 Cucsa.091370
Cucsa.091400 Cucsa.091410 Cucsa.091540 Cucsa.091550 Cucsa.091570 Cucsa.091850 Cucsa.092110 Cucsa.092150 Cucsa.092160 Cucsa.092410 Cucsa.092430 Cucsa.092450 Cucsa.092460 Cucsa.092520 Cucsa.093770 Cucsa.093840 Cucsa.093960 Cucsa.094020 Cucsa.094100 Cucsa.094140 Cucsa.094280 Cucsa.094440 Cucsa.094490 Cucsa.094630 Cucsa.094640
Cucsa.094940 Cucsa.095070 Cucsa.095110 Cucsa.095120 Cucsa.095150 Cucsa.095230 Cucsa.095260 Cucsa.095400 Cucsa.095430 Cucsa.095490 Cucsa.095560 Cucsa.095590 Cucsa.095630 Cucsa.095640 Cucsa.095700 Cucsa.095780 Cucsa.095980 Cucsa.096010 Cucsa.096090 Cucsa.096120 Cucsa.096150 Cucsa.096260 Cucsa.096330 Cucsa.096350 Cucsa.096430
Cucsa.096450 Cucsa.096480 Cucsa.096800 Cucsa.096820 Cucsa.096910 Cucsa.096990 Cucsa.097070 Cucsa.097090 Cucsa.097100 Cucsa.097930 Cucsa.098090 Cucsa.098210 Cucsa.098260 Cucsa.098390 Cucsa.098410 Cucsa.098430 Cucsa.098460 Cucsa.098490 Cucsa.098660 Cucsa.098740 Cucsa.098780 Cucsa.099280 Cucsa.099290 Cucsa.099540 Cucsa.099590
Cucsa.099600 Cucsa.099690 Cucsa.099710 Cucsa.099950 Cucsa.100050 Cucsa.100060 Cucsa.100220 Cucsa.100270 Cucsa.100350 Cucsa.100470 Cucsa.100480 Cucsa.100500 Cucsa.100930 Cucsa.100980 Cucsa.101000 Cucsa.101080 Cucsa.101380 Cucsa.101490 Cucsa.101720 Cucsa.101740 Cucsa.101790 Cucsa.101880 Cucsa.101930 Cucsa.101990 Cucsa.102120
Cucsa.102210 Cucsa.102270 Cucsa.102280 Cucsa.102300 Cucsa.102330 Cucsa.102360 Cucsa.102430 Cucsa.102490 Cucsa.102500 Cucsa.102620 Cucsa.102720 Cucsa.102800 Cucsa.102840 Cucsa.102930 Cucsa.103040 Cucsa.103050 Cucsa.103060 Cucsa.103150 Cucsa.103190 Cucsa.103350 Cucsa.103370 Cucsa.103410 Cucsa.103480 Cucsa.103540 Cucsa.103600
Cucsa.103610 Cucsa.103650 Cucsa.104160 Cucsa.104170 Cucsa.104190 Cucsa.104430 Cucsa.104450 Cucsa.104470 Cucsa.104580 Cucsa.104850 Cucsa.105190 Cucsa.105210 Cucsa.105270 Cucsa.105300 Cucsa.105370 Cucsa.105430 Cucsa.105460 Cucsa.105580 Cucsa.105680 Cucsa.105760 Cucsa.105790 Cucsa.105810 Cucsa.105880 Cucsa.105950 Cucsa.106050
Cucsa.106490 Cucsa.106520 Cucsa.106590 Cucsa.106640 Cucsa.106700 Cucsa.106740 Cucsa.106750 Cucsa.106820 Cucsa.107040 Cucsa.107060 Cucsa.107140 Cucsa.107230 Cucsa.107620 Cucsa.107800 Cucsa.107850 Cucsa.107960 Cucsa.108110 Cucsa.108320 Cucsa.108380 Cucsa.108500 Cucsa.108580 Cucsa.108600 Cucsa.108690 Cucsa.108810 Cucsa.109080
Cucsa.109130 Cucsa.109500.1 Cucsa.109640 Cucsa.109650 Cucsa.109660 Cucsa.109680 Cucsa.109860 Cucsa.110090 Cucsa.110700 Cucsa.111220 Cucsa.111400 Cucsa.111640 Cucsa.111710 Cucsa.111760 Cucsa.111790 Cucsa.111800 Cucsa.111920 Cucsa.112320 Cucsa.112540 Cucsa.112590 Cucsa.112600 Cucsa.112610 Cucsa.112810 Cucsa.113080 Cucsa.113470
Cucsa.113540 Cucsa.114160 Cucsa.114190 Cucsa.114210 Cucsa.114320 Cucsa.114350 Cucsa.114420 Cucsa.114650 Cucsa.114660 Cucsa.114700 Cucsa.114770 Cucsa.114790 Cucsa.114810 Cucsa.114820 Cucsa.114860 Cucsa.114900 Cucsa.114940 Cucsa.115190 Cucsa.115480 Cucsa.115500 Cucsa.115520 Cucsa.115600 Cucsa.115670 Cucsa.116100 Cucsa.116130
Cucsa.116210 Cucsa.116280 Cucsa.116330 Cucsa.116520 Cucsa.116630 Cucsa.116640 Cucsa.116650 Cucsa.116700 Cucsa.116760 Cucsa.116820 Cucsa.116840 Cucsa.116940 Cucsa.116980 Cucsa.116990 Cucsa.117100 Cucsa.117140 Cucsa.117200 Cucsa.117230 Cucsa.117340 Cucsa.117350 Cucsa.117360 Cucsa.117760 Cucsa.117820 Cucsa.117900 Cucsa.117930
Cucsa.117970 Cucsa.118230 Cucsa.118420 Cucsa.118560 Cucsa.118680 Cucsa.118720 Cucsa.118900 Cucsa.118910 Cucsa.118950 Cucsa.118990 Cucsa.119020 Cucsa.119040 Cucsa.119100 Cucsa.119370 Cucsa.119500 Cucsa.119700 Cucsa.119940 Cucsa.119980 Cucsa.120010 Cucsa.120100 Cucsa.120620 Cucsa.120670 Cucsa.120820 Cucsa.120830 Cucsa.120840
Cucsa.121000 Cucsa.121080 Cucsa.121420 Cucsa.121580 Cucsa.121640 Cucsa.121740 Cucsa.121910 Cucsa.121940 Cucsa.122010 Cucsa.122080 Cucsa.122100 Cucsa.122890 Cucsa.122900 Cucsa.122910 Cucsa.122930 Cucsa.123150 Cucsa.123320 Cucsa.123510 Cucsa.123950 Cucsa.123970 Cucsa.124020 Cucsa.124050 Cucsa.124100 Cucsa.124340 Cucsa.124600
Cucsa.124770 Cucsa.124800 Cucsa.124840 Cucsa.125000 Cucsa.125060 Cucsa.125500 Cucsa.126050 Cucsa.126300 Cucsa.126660 Cucsa.126850 Cucsa.126860 Cucsa.126880 Cucsa.127400 Cucsa.127530 Cucsa.127860 Cucsa.127880 Cucsa.128200 Cucsa.128230 Cucsa.128330 Cucsa.128390 Cucsa.128430 Cucsa.128580 Cucsa.128590 Cucsa.129000 Cucsa.129190
Cucsa.129200 Cucsa.129350 Cucsa.129420 Cucsa.129450 Cucsa.129510 Cucsa.129540 Cucsa.129570 Cucsa.129630 Cucsa.129690 Cucsa.129700 Cucsa.130030 Cucsa.130110 Cucsa.130230 Cucsa.130250 Cucsa.130280 Cucsa.130380 Cucsa.130450 Cucsa.130480 Cucsa.130520 Cucsa.130560 Cucsa.130630 Cucsa.130650 Cucsa.130790 Cucsa.130830 Cucsa.131870
Cucsa.131890 Cucsa.132230 Cucsa.132270 Cucsa.132380 Cucsa.132410 Cucsa.132460 Cucsa.132480 Cucsa.132560 Cucsa.132680 Cucsa.132690 Cucsa.132730 Cucsa.132830 Cucsa.132880 Cucsa.132890 Cucsa.133060 Cucsa.133120 Cucsa.133230 Cucsa.133330 Cucsa.133430 Cucsa.133480 Cucsa.134540 Cucsa.134600 Cucsa.134680 Cucsa.135390 Cucsa.135650
Cucsa.135800 Cucsa.135840 Cucsa.136160 Cucsa.136180 Cucsa.136200 Cucsa.136220 Cucsa.136300 Cucsa.136430 Cucsa.136480 Cucsa.136500 Cucsa.136570 Cucsa.136640 Cucsa.136700 Cucsa.136790 Cucsa.136800 Cucsa.136810 Cucsa.137040 Cucsa.137060 Cucsa.137400 Cucsa.137440 Cucsa.137490 Cucsa.137570 Cucsa.137660 Cucsa.138450 Cucsa.138740
Cucsa.138850 Cucsa.138920 Cucsa.138960 Cucsa.139080 Cucsa.139110 Cucsa.139130 Cucsa.139150 Cucsa.139220 Cucsa.139260 Cucsa.139280 Cucsa.139300 Cucsa.139350 Cucsa.139400 Cucsa.139450 Cucsa.139730 Cucsa.140340 Cucsa.140450 Cucsa.140600 Cucsa.140740 Cucsa.141700 Cucsa.141780 Cucsa.141840 Cucsa.141980 Cucsa.142030 Cucsa.142040
Cucsa.142170 Cucsa.142400 Cucsa.142490 Cucsa.142650 Cucsa.142720 Cucsa.142740 Cucsa.142910 Cucsa.143050 Cucsa.143160 Cucsa.143270 Cucsa.144000 Cucsa.144190 Cucsa.144230 Cucsa.144290 Cucsa.144330 Cucsa.144360 Cucsa.144430 Cucsa.145320 Cucsa.146610 Cucsa.146720 Cucsa.146730 Cucsa.146870 Cucsa.146960 Cucsa.146980 Cucsa.147040
Cucsa.147050 Cucsa.147580 Cucsa.147670 Cucsa.147780 Cucsa.147790 Cucsa.147920 Cucsa.147980 Cucsa.148010 Cucsa.148020 Cucsa.148120 Cucsa.148180 Cucsa.148210 Cucsa.148240 Cucsa.148280 Cucsa.148320 Cucsa.148580 Cucsa.148630 Cucsa.148640 Cucsa.148690 Cucsa.148760 Cucsa.149200 Cucsa.149270 Cucsa.149350 Cucsa.149490 Cucsa.149600
Cucsa.149660 Cucsa.149700 Cucsa.149810 Cucsa.149870 Cucsa.149940 Cucsa.149980 Cucsa.150010 Cucsa.150070 Cucsa.150080 Cucsa.150220 Cucsa.151220 Cucsa.151230 Cucsa.151320 Cucsa.151640 Cucsa.151770 Cucsa.151820 Cucsa.151940 Cucsa.152080 Cucsa.152780 Cucsa.152860 Cucsa.152890 Cucsa.152970 Cucsa.152980 Cucsa.153050 Cucsa.153070
Cucsa.153090 Cucsa.153130 Cucsa.153180 Cucsa.153360 Cucsa.153400 Cucsa.153490 Cucsa.155470 Cucsa.155480 Cucsa.155720 Cucsa.155950 Cucsa.156300 Cucsa.156330 Cucsa.156390 Cucsa.156850 Cucsa.156880 Cucsa.156920 Cucsa.157150 Cucsa.157160 Cucsa.157320 Cucsa.157430 Cucsa.157480 Cucsa.157530 Cucsa.157800 Cucsa.157850 Cucsa.157990
Cucsa.158050 Cucsa.158260 Cucsa.158290 Cucsa.158520 Cucsa.158550 Cucsa.159660 Cucsa.159690 Cucsa.159780 Cucsa.159790 Cucsa.159820 Cucsa.160020 Cucsa.160080 Cucsa.160090 Cucsa.160190 Cucsa.160200 Cucsa.160220 Cucsa.160490 Cucsa.160570 Cucsa.160600 Cucsa.160610 Cucsa.160650 Cucsa.160670 Cucsa.160710 Cucsa.160720 Cucsa.160760
Cucsa.160780 Cucsa.160920 Cucsa.160930 Cucsa.160970 Cucsa.161160 Cucsa.161200 Cucsa.161280 Cucsa.161340 Cucsa.161450 Cucsa.161590 Cucsa.161640 Cucsa.161730 Cucsa.161890 Cucsa.162010 Cucsa.162080 Cucsa.162090 Cucsa.162100 Cucsa.162190 Cucsa.162270 Cucsa.162350 Cucsa.162520 Cucsa.162660 Cucsa.162780 Cucsa.162860 Cucsa.162990
Cucsa.163040 Cucsa.163050 Cucsa.163070 Cucsa.163090 Cucsa.163180 Cucsa.163190 Cucsa.163220 Cucsa.163320 Cucsa.163540 Cucsa.163610 Cucsa.163640 Cucsa.163660 Cucsa.163680 Cucsa.163800 Cucsa.164000 Cucsa.164270 Cucsa.164890 Cucsa.165010 Cucsa.165050 Cucsa.165160 Cucsa.165190 Cucsa.165240 Cucsa.165380 Cucsa.165390 Cucsa.165620
Cucsa.165680 Cucsa.165700 Cucsa.165780 Cucsa.165800 Cucsa.165860 Cucsa.165870 Cucsa.165890 Cucsa.166060 Cucsa.166080 Cucsa.166140 Cucsa.166190 Cucsa.166730 Cucsa.166750 Cucsa.166900 Cucsa.166960 Cucsa.166970 Cucsa.167010 Cucsa.167030 Cucsa.167090 Cucsa.167170 Cucsa.167180 Cucsa.167590 Cucsa.167600 Cucsa.168270 Cucsa.168290
Cucsa.169110 Cucsa.169250 Cucsa.169260 Cucsa.169270 Cucsa.169860 Cucsa.169980 Cucsa.170050 Cucsa.170720 Cucsa.170730 Cucsa.170840 Cucsa.171640 Cucsa.172130 Cucsa.172220 Cucsa.172250 Cucsa.172970 Cucsa.173590 Cucsa.174100 Cucsa.174140 Cucsa.174360 Cucsa.174380 Cucsa.174460 Cucsa.174530 Cucsa.174580 Cucsa.174620 Cucsa.174650
Cucsa.174780 Cucsa.175320 Cucsa.175370 Cucsa.175410 Cucsa.175430 Cucsa.175460 Cucsa.175500 Cucsa.175520 Cucsa.175730 Cucsa.175780 Cucsa.175810 Cucsa.175900 Cucsa.175910 Cucsa.176100 Cucsa.176110 Cucsa.176170 Cucsa.176180 Cucsa.176200 Cucsa.176320 Cucsa.176370 Cucsa.176380 Cucsa.176500 Cucsa.176810 Cucsa.176820 Cucsa.176870
Cucsa.177090 Cucsa.177170 Cucsa.177340 Cucsa.177410 Cucsa.177480 Cucsa.177510 Cucsa.177560 Cucsa.177590 Cucsa.177690 Cucsa.178130 Cucsa.178140 Cucsa.178180 Cucsa.178210 Cucsa.178300 Cucsa.178330 Cucsa.178410 Cucsa.178610 Cucsa.178650 Cucsa.178660 Cucsa.178900 Cucsa.178920 Cucsa.179740 Cucsa.179760 Cucsa.179990 Cucsa.180120
Cucsa.180130 Cucsa.180200 Cucsa.180480 Cucsa.180500 Cucsa.180550 Cucsa.180580 Cucsa.180970 Cucsa.181060 Cucsa.181150 Cucsa.181720 Cucsa.181760 Cucsa.181870 Cucsa.181920 Cucsa.181970 Cucsa.181980 Cucsa.182100 Cucsa.182150 Cucsa.182640 Cucsa.183430 Cucsa.184270 Cucsa.184340 Cucsa.184410 Cucsa.184510 Cucsa.184660 Cucsa.184770
